A KEGG organism pathway
Organism: Paenibacillus azoreducens (Prokaryotes > Bacteria > Bacilli > Paenibacillus)
Genes are placed on KEGG's reference pathway by orthology. The organism may not use every step.
Only part of this genome's gene assignments is listed here.

## Reactions
  D-Ribose 5-phosphate + D-Glyceraldehyde 3-phosphate + L-Glutamine => Pyridoxal phosphate. D-Ribose 5-phosphate + D-Glyceraldehyde 3-phosphate + L-Glutamine <=> Pyridoxal phosphate + L-Glutamate + 3 H2O + Orthophosphate (R10089, EC 4.3.3.6). Catalysed by pyridoxal 5'-phosphate synthase pdxS subunit: pdxS (PAJ34TS1_64550).

This pathway is Vitamin B6 metabolism - Paenibacillus azoreducens.
KEGG pathway pazr00750
Class: Metabolism > Metabolism of cofactors and vitamins
